Organism: Romboutsia hominis. Proteins placed by automatic annotation (unreviewed entries).

Member: cysteine desulfurase (EC 2.8.1.7). Genes: iscS (FRIFI_2101, A0A2P2BTG5)
  (sulfur carrier)-H + L-cysteine = (sulfur carrier)-SH + L-alanine [RHEA:43892]

Pathway: iron-sulfur cluster biosynthesis (cofactor biosynthesis) in Romboutsia hominis.
